CTP biosynthesis via de novo pathway in Arachis duranensis

Class: Pyrimidine metabolism. Proteins placed by automatic annotation (unreviewed entries).

Sub-pathway: CTP from UDP
Step 2 of 2: CTP synthase (glutamine hydrolyzing) (EC 6.3.4.2). Genes: LOC107458916 (A0A6P4AXF2), LOC107464867 (A0A6P4BG79), LOC107476820 (A0A6P4CIR3)
  UTP + L-glutamine + ATP + H2O = CTP + L-glutamate + ADP + phosphate + 2 H(+) [RHEA:26426]

Not placed at a step:
Other members. Genes: LOC107476228 (A0A6P4CID8), LOC107480273 (A0A6P4CX47)
